# Protein modification > phosphorylation > TKL kinase superfamily > RLCK-IX kinase families

Organism: Arabidopsis thaliana
Source: MapMan bin assignment (Mercator4 X4, Ensembl Plants 39)

Protein modification > phosphorylation > TKL kinase superfamily > RLCK-IX kinase families > RLCK-IXa kinase (1):
AT3G26700

Protein modification > phosphorylation > TKL kinase superfamily > RLCK-IX kinase families > RLCK-IXb kinase (21):
- AT5G57035 (U-box domain-containing protein kinase family protein)
- AT5G12000 (kinase with adenine nucleotide alpha hydrolases-like domain-containing protein)
- AT1G72760 (Protein kinase superfamily protein)
- AT2G07020 (kinase with adenine nucleotide alpha hydrolases-like domain-containing protein)
- AT1G78940 (kinase with adenine nucleotide alpha hydrolases-like domain-containing protein)
- AT5G26150 (protein kinase family protein)
- AT1G17540 (kinase with adenine nucleotide alpha hydrolases-like domain-containing protein)
- AT5G65500 (U-box domain-containing protein kinase family protein)
- AT5G61560 (U-box domain-containing protein kinase family protein)
- AT4G31230 (kinase with adenine nucleotide alpha hydrolases-like domain-containing protein)
- AT5G61550 (U-box domain-containing protein kinase family protein)
- AT3G20200 (kinase with adenine nucleotide alpha hydrolases-like domain-containing protein)
- AT5G35380 (kinase with adenine nucleotide alpha hydrolases-like domain-containing protein)
- AT5G20310 (Adenine nucleotide alpha hydrolases-like superfamily protein)
- AT2G24370 (kinase with adenine nucleotide alpha hydrolases-like domain-containing protein)
- AT4G25160 (U-box domain-containing protein kinase family protein)
- AT3G49060 (U-box domain-containing protein kinase family protein)
- AT2G45910 (U-box domain-containing protein kinase family protein)
- AT2G19410 (U-box domain-containing protein kinase family protein)
- AT1G16760 (kinase with adenine nucleotide alpha hydrolases-like domain-containing protein)
- AT5G51270 (U-box domain-containing protein kinase family protein)

Identifier: 18.8.1.39
Parent bin: Protein modification > phosphorylation > TKL kinase superfamily
Child terms with annotated genes: Protein modification > phosphorylation > TKL kinase superfamily > RLCK-IX kinase families > RLCK-IXa kinase (1); Protein modification > phosphorylation > TKL kinase superfamily > RLCK-IX kinase families > RLCK-IXb kinase (21)
